L-ascorbate biosynthesis I (L-galactose pathway) in Ectocarpus fasciculatus
Subsystem of 16bestgem Ectocarpus fasciculatus MALE, a genome-scale metabolic model of Ectocarpus fasciculatus. It holds 4 reactions and 11 genes.

- L-galactono-1,4-lactone + 2 an oxidized c-type cytochrome -> L-ascorbate + 2 a reduced c-type cytochrome + 3 H+ in the cytosol. GLDHase, encoded by (E_fasciculatus_M_contig192_6031_1) or (E_fasciculatus_M_contig172_5126_1 and E_fasciculatus_M_contig12_2015_1) or (E_fasciculatus_M_contig28_9211_1) or (E_fasciculatus_M_contig172_5126_1) or (E_fasciculatus_M_contig12_2015_1).
- GDP-α-D-mannose -> GDP-β-L-galactose in the cytosol. GDPmannose 3,5-epimerase, encoded by (E_fasciculatus_M_contig16_4465_1) or (E_fasciculatus_M_contig14_3345_1).
- GDP-β-L-galactose + phosphate -> H+ + GDP + β-L-galactose 1-phosphate in the cytosol. GDP-L-galactose phosphorylase, encoded by E_fasciculatus_M_contig5_14130_1.
- β-L-galactose 1-phosphate + H2O -> L-galactopyranose + phosphate in the cytosol. RXNQT-4142, encoded by (E_fasciculatus_M_contig153_4136_1) or (E_fasciculatus_M_contig73_17054_1) or (E_fasciculatus_M_contig64_15973_1) or (E_fasciculatus_M_contig13_2739_1 and E_fasciculatus_M_contig153_4136_1).